Protein modification > phosphorylation > CMGC protein kinase superfamily > protein kinase (SRPK)
Beta vulgaris subsp. vulgaris, MapMan bin assignment (MapMan store resource 534)

Identifier: 18.4.3.5
Parent bin: Protein modification > phosphorylation > CMGC protein kinase superfamily

Genes assigned to this bin (3):
- bv7_160730_qxtp
- bv9_210750_usxf
- bv6_135760_diwe
